Pyridoxine 5'-phosphate biosynthesis in Chryseobacterium taiwanense

Class: Cofactor biosynthesis. Proteins placed by automatic annotation (unreviewed entries).

Sub-pathway: pyridoxine 5'-phosphate from D-erythrose 4-phosphate
Step 3 of 5: phosphoserine transaminase (EC 2.6.1.52). Genes: serC (RM51_03775, A0A0B4EB71)
  4-(phosphooxy)-L-threonine + 2-oxoglutarate = (R)-3-hydroxy-2-oxo-4-phosphooxybutanoate + L-glutamate [RHEA:16573]
  O-phospho-L-serine + 2-oxoglutarate = 3-phosphooxypyruvate + L-glutamate [RHEA:14329]
Step 5 of 5: pyridoxine 5'-phosphate synthase (EC 2.6.99.2). Genes: pdxJ (RM51_08235, A0A0B4DAA5)
  3-amino-2-oxopropyl phosphate + 1-deoxy-D-xylulose 5-phosphate = pyridoxine 5'-phosphate + phosphate + 2 H2O + H(+) [RHEA:15265]
